Organism: Solanum melongena
Source: EggplantCyc enzyme list, placed on PMN pathways by enzyme name (computationally predicted pathway/genome database)

Reactions in order:
1. β-D-fructofuranose 6-phosphate <=> D-mannopyranose 6-phosphate (EC 5.3.1.8)
   enzyme: mannose-6-phosphate isomerase, encoded by SME2.5_05790.1_G00004.1, SME2.5_06545.1_G00004.1, SME2.5_00006.1_G00037.1
2. D-mannopyranose 6-phosphate + NADPH + H+ => NADP+ + D-mannitol 1-phosphate (EC 1.1.1.224)
   enzyme: mannose 6-phosphate reductase, encoded by SME2.5_00175.1_G00014.1
3. H2O + D-mannitol 1-phosphate => phosphate + D-mannitol (EC 3.1.3.22)
   enzyme: mannitol-1-phosphatase, encoded by SME2.5_00048.1_G00004.1

Genes (5): SME2.5_05790.1_G00004.1, SME2.5_06545.1_G00004.1, SME2.5_00006.1_G00037.1, SME2.5_00175.1_G00014.1, SME2.5_00048.1_G00004.1

Pathway name: mannitol biosynthesis

Identifier: PWY-3881
Pathway class: Alditol Biosynthesis
Evidence in the reference record: computational

Summary (from the reference record of this pathway):
Mannitol, a six carbon polyol, is the most widely distributed sugar alcohol in nature and has been reported in more than 100 species of vascular plants. Mannitol is known as a 'compatible solute' because its accumulation does not interfere with normal metabolism. High compatible solute concentrations prevent loss of water or balance salt accumulation; however protection may also occur at concentrations too low for significant osmotic effects. It has been suggested that sugar alcohols, because of their water-like hydroxyl groups, may mimic the structure of water and maintain an artificial sphere of hydration around macromolecules. They have also been postulated as scavengers of activated oxygen species preventing peroxidation of lipids and resulting cell damage. In plants, mannitol comprises a significant portion of the soluble carbohydrates in many species. Mannitol synthesis occurs simultaneously with either sucrose synthesis or with raffinose saccharide synthesis. To date no plants have been found that only produce mannitol. Mannitol is a major photosynthetic product and form of transportable carbohydrate comprising 10 to 60% of the soluble carbohydrates. Additionally, mannitol-producing plants exhibit a high degree of salt tolerance. In higher plants, mannitol biosynthesis occurs via the isomerization of fructose-6-phosphate to mannose-6-phosphate which is in turn converted to mannitol-1-phosphate by the NADPH-dependent mannose-6-phosphate reductase, M6PR. The final step of conversion of mannitol-1-phosphate to mannitol is irreversible. Interestingly, transgenic Arabidopsis plants overexpressing Apium graveolens M6PR were shown to produce mannitol but also a mannitol-derivative: 1-O-β-D-glucopyranosyl-D-mannitol (GPM), one of two constituents of the industrial sweetener isomalt. Incidentally, these transgenic plants were also shown to have increased salt-tolerance without any observed phenotypical defects.
